Mismatch repair - Burkholderia stagnalis
KEGG pathway bstg03430
Organism: Burkholderia stagnalis (Prokaryotes > Bacteria > Betaproteobacteria > Burkholderia)
Projected from a reference pathway through KEGG orthologs, so not all of it need apply to this organism.
Class: Genetic Information Processing > Replication and repair

Genes:
- WT74_10920: DNA mismatch repair protein MutS [K03555]
- mutL (WT74_03730): DNA mismatch repair protein MutL [K03572]
- WT74_07275: DNA helicase II [K03657; EC 5.6.2.4]
- WT74_13565: exodeoxyribonuclease VII large subunit [K03601; EC 3.1.11.6]
- WT74_23725: exodeoxyribonuclease VII small subunit [K03602; EC 3.1.11.6]
- WT74_11055: single-stranded-DNA-specific exonuclease RecJ [K07462; EC 3.1.-.-]
- WT74_14725: single-stranded DNA-binding protein [K03111]
- dnaE (WT74_12235): DNA polymerase III subunit alpha [K02337; EC 2.7.7.7]
- WT74_00010: DNA polymerase III subunit beta [K02338; EC 2.7.7.7]
- WT74_09585: DNA polymerase III subunit gamma/tau [K02343; EC 2.7.7.7]
- WT74_03225: DNA polymerase III subunit delta [K02340; EC 2.7.7.7]
- WT74_09895: DNA polymerase III subunit delta' [K02341; EC 2.7.7.7]
- WT74_04945: DNA polymerase III subunit epsilon [K02342; EC 2.7.7.7]
- WT74_06600: DNA polymerase III subunit epsilon [K02342; EC 2.7.7.7]
- WT74_13200: DNA polymerase III subunit chi [K02339; EC 2.7.7.7]
- ligA (WT74_10550): aromatic ring-opening dioxygenase LigA [K01972; EC 6.5.1.2]
- WT74_12490: restriction endonuclease subunit M [K06223; EC 2.1.1.72]
